N(7)-methylguanine-tRNA biosynthesis in Tractidigestivibacter scatoligenes

Class: tRNA modification. Proteins placed by automatic annotation (unreviewed entries).

Member: tRNA (guanine(46)-N(7))-methyltransferase (EC 2.1.1.33). Genes: trmB (AUL39_07390, A0A100YV58)
  guanosine(46) in tRNA + S-adenosyl-L-methionine = N(7)-methylguanosine(46) in tRNA + S-adenosyl-L-homocysteine [RHEA:42708]
